Pathway: Steroid degradation - Enterovibrio litoreus
KEGG pathway elit00984
Organism: Enterovibrio litoreus (Prokaryotes > Bacteria > other Gammaproteobacteria > Enterovibrio)
Derived from the reference map by orthology, which does not show that the pathway is active here.
Only part of this genome's gene assignments is listed here.
Class: Metabolism > Xenobiotics biodegradation and metabolism

Reactions
* 3-[(3aS,4S,5R,7aS)-5-Hydroxy-7a-methyl-1-oxooctahydro-1H-inden-4-yl]-3-oxopropanoyl-CoA => Acetyl-CoA + (3aS,4S,5R,7aS)-5-Hydroxy-7a-methyl-1-oxooctahydro-1H-indene-4-carboxyl-CoA. 3-[(3aS,4S,5R,7aS)-5-Hydroxy-7a-methyl-1-oxooctahydro-1H-inden-4-yl]-3-oxopropanoyl-CoA + CoA <=> (3aS,4S,5R,7aS)-5-Hydroxy-7a-methyl-1-oxooctahydro-1H-indene-4-carboxyl-CoA + Acetyl-CoA (R13479, EC 2.3.1.16). Catalysed by acetyl-CoA acyltransferase: fadA (AB8599_00065), fadI (AB8599_11370).
* 9-Carboxy-6-methyl-3,7-dioxononanoyl-CoA => Acetyl-CoA + 7-Carboxy-4-methyl-5-oxoheptanoyl-CoA. 9-Carboxy-6-methyl-3,7-dioxononanoyl-CoA + CoA <=> 7-Carboxy-4-methyl-5-oxoheptanoyl-CoA + Acetyl-CoA (R13483, EC 2.3.1.16). Catalysed by acetyl-CoA acyltransferase: fadA, fadI.
* 3,24-Dioxocholest-4-en-26-oyl-CoA => Propanoyl-CoA + 3-Oxochol-4-en-24-oyl-CoA. 3,24-Dioxocholest-4-en-26-oyl-CoA + CoA <=> 3-Oxochol-4-en-24-oyl-CoA + Propanoyl-CoA (R13467, EC 2.3.1.16). Catalysed by acetyl-CoA acyltransferase: fadA, fadI.
* 3,22-Dioxochol-4-en-24-oyl-CoA => Acetyl-CoA + 3-Oxopregnene-20-carboxyl-CoA. 3,22-Dioxochol-4-en-24-oyl-CoA + CoA <=> 3-Oxopregnene-20-carboxyl-CoA + Acetyl-CoA (R13471, EC 2.3.1.16). Catalysed by acetyl-CoA acyltransferase: fadA, fadI.
